intrahepatic cholestasis of pregnancy 3
Mus musculus, Rat Genome Database disease ontology annotations

An intrahepatic cholestasis of pregnancy characterized by autosomal dominant inheritance that has material basis in mutation in the ABCB4 gene on chromosome 7q21.

Identifier: DOID:0070229
Synonyms: ICP3; pregnancy related cholestasis 3
Parent terms: is a autosomal dominant disease; is a intrahepatic cholestasis of pregnancy
Evidence codes: ISO sequence orthology

Genes annotated directly (2):
- Abcb11 (ATP-binding cassette, sub-family B member 11): ISO from ClinVar PMID:25741868
- Abcb4 (ATP-binding cassette, sub-family B member 4): ISO from OMIM; ISO from ClinVar PMID:11313316
